# Protein homeostasis > protein quality control > ER Quality Control (ERQC) machinery > BiP chaperone system > nucleotide exchange factor (Sil1)

Organism: Olea europaea
Source: MapMan bin assignment (PLAZA 5.0)

Genes assigned to this bin (1):
- Oeu036874.2

Identifier: 19.1.1.2.6
Parent bin: Protein homeostasis > protein quality control > ER Quality Control (ERQC) machinery > BiP chaperone system
